Organism: Protaetiibacter larvae. Proteins placed by automatic annotation (unreviewed entries).

Member: trehalose-phosphatase (EC 3.1.3.12). Genes: otsB (FLP23_00040, A0A5C1Y5F6)
  alpha,alpha-trehalose 6-phosphate + H2O = alpha,alpha-trehalose + phosphate [RHEA:23420]

Pathway: trehalose biosynthesis (glycan biosynthesis) in Protaetiibacter larvae.
